One subsystem of ecModel_batch_curated (Yeast-Species-GEMs, ec_Saccharomyces_eubayanus_GEM), a genome-scale metabolic model of Saccharomyces eubayanus: 59 reactions and 18 genes.

reaction | equation | compartment | EC | gene rule | PMID
2-dehydropantoate 2-reductase | 2-dehydropantoate + H+ + NADPH -> (R)-pantoate + NADP(+) | cytoplasm | 1.1.1.169 | A0A0L8RIW8_SACEU | -
pantothenate synthase | (R)-pantoate + ATP + beta-alanine -> (R)-pantothenate + AMP + diphosphate + H+ | cytoplasm | 6.3.2.1 | A0A0L8RH49_SACEU or A0A0L8RJ86_SACEU or A0A0L8RKE6_SACEU or A0A0L8RCJ9_SACEU or A0A0L8RG93_SACEU | -
pantothenate kinase | (R)-pantothenate + ATP -> (R)-4'-phosphopantothenic acid + ADP + H+ | cytoplasm | 2.7.1.33 | A0A0L8RPC0_SACEU | -
phosphopantothenate-cysteine ligase | (R)-4'-phosphopantothenic acid + CTP + L-cysteine -> CMP + diphosphate + H+ + N-[(R)-4-phosphonopantothenoyl]-L-cysteine | cytoplasm | 6.3.2.5 | A0A0L8RHI9_SACEU | -
phosphopantothenoylcysteine decarboxylase | H+ + N-[(R)-4-phosphonopantothenoyl]-L-cysteine -> carbon dioxide + pantetheine 4'-phosphate | cytoplasm | 4.1.1.36 | (A0A0L8RFU1_SACEU and A0A0L8RG07_SACEU) or A0A0L8RFU1_SACEU | -
dephospho-CoA kinase | 3'-dephospho-CoA + ATP -> ADP + coenzyme A + H+ | mitochondrion | 2.7.1.24 | A0A0L8RPD9_SACEU | -
2-aceto-2-hydroxybutanoate synthase (arm) | 2-oxobutanoate + H+ + pyruvate -> pmet_r_0016 | mitochondrion | - | (A0A0L8RMZ9_SACEU and A0A0L8RDY9_SACEU) or A0A0L8RDY9_SACEU | -
2-aceto-2-hydroxybutanoate synthase (No1) | pmet_r_0016 [mitochondrion] + 1.7253e-05 prot_A0A0L8RDY9 [cytoplasm] + 1.7253e-05 prot_A0A0L8RMZ9 [cytoplasm] -> (S)-2-acetyl-2-hydroxybutanoate [mitochondrion] + carbon dioxide [mitochondrion] | several | - | A0A0L8RMZ9_SACEU and A0A0L8RDY9_SACEU | -
ketol-acid reductoisomerase (2-aceto-2-hydroxybutanoate) (No1) | (S)-2-acetyl-2-hydroxybutanoate [mitochondrion] + H+ [mitochondrion] + NADPH [mitochondrion] + 0.00039683 prot_A0A0L8RF71 [cytoplasm] -> (2R,3R)-2,3-dihydroxy-3-methylpentanoate [mitochondrion] + NADP(+) [mitochondrion] | several | - | A0A0L8RF71_SACEU | -
dihydroxy-acid dehydratase (2,3-dihydroxy-3-methylpentanoate) | (2R,3R)-2,3-dihydroxy-3-methylpentanoate -> (S)-3-methyl-2-oxopentanoate + H2O | mitochondrion | 4.2.1.9 | A0A0L8RGQ5_SACEU | -
isoleucine transaminase (reversible) (arm) | (S)-3-methyl-2-oxopentanoate + L-glutamate -> pmet_r_0664_REV | mitochondrion | - | A0A0L8RIJ8_SACEU or A0A0L8RHA7_SACEU | -
isoleucine transaminase (reversible) (No1) | 2.584e-07 prot_A0A0L8RIJ8 [cytoplasm] + pmet_r_0664_REV [mitochondrion] -> 2-oxoglutarate [mitochondrion] + L-isoleucine [mitochondrion] | several | - | A0A0L8RIJ8_SACEU | -
isoleucine transaminase (arm) | 2-oxoglutarate + L-isoleucine -> pmet_r_0664 | mitochondrion | - | A0A0L8RIJ8_SACEU or A0A0L8RHA7_SACEU | -
isoleucine transaminase (No1) | 2.584e-07 prot_A0A0L8RIJ8 [cytoplasm] + pmet_r_0664 [mitochondrion] -> (S)-3-methyl-2-oxopentanoate [mitochondrion] + L-glutamate [mitochondrion] | several | - | A0A0L8RIJ8_SACEU | -
leucine transaminase (reversible) (arm) | 4-methyl-2-oxopentanoate + L-glutamate -> pmet_r_0700_REV | mitochondrion | - | A0A0L8RIJ8_SACEU or A0A0L8RHA7_SACEU | -
leucine transaminase (reversible) (No1) | 2.584e-07 prot_A0A0L8RIJ8 [cytoplasm] + pmet_r_0700_REV [mitochondrion] -> 2-oxoglutarate [mitochondrion] + L-leucine [mitochondrion] | several | - | A0A0L8RIJ8_SACEU | -
leucine transaminase (arm) | 2-oxoglutarate + L-leucine -> pmet_r_0700 | mitochondrion | - | A0A0L8RIJ8_SACEU or A0A0L8RHA7_SACEU | -
leucine transaminase (No1) | 3.0933e-07 prot_A0A0L8RIJ8 [cytoplasm] + pmet_r_0700 [mitochondrion] -> 4-methyl-2-oxopentanoate [mitochondrion] + L-glutamate [mitochondrion] | several | - | A0A0L8RIJ8_SACEU | -
valine transaminase, mitochondiral (reversible) (arm) | 3-methyl-2-oxobutanoate + L-glutamate -> pmet_r_1088_REV | mitochondrion | - | A0A0L8RIJ8_SACEU or A0A0L8RHA7_SACEU | -
valine transaminase, mitochondiral (reversible) (No1) | 2.584e-07 prot_A0A0L8RIJ8 [cytoplasm] + pmet_r_1088_REV [mitochondrion] -> 2-oxoglutarate [mitochondrion] + L-valine [mitochondrion] | several | - | A0A0L8RIJ8_SACEU | -
valine transaminase, mitochondiral (arm) | 2-oxoglutarate + L-valine -> pmet_r_1088 | mitochondrion | - | A0A0L8RIJ8_SACEU or A0A0L8RHA7_SACEU | -
valine transaminase, mitochondiral (No1) | 2.2474e-07 prot_A0A0L8RIJ8 [cytoplasm] + pmet_r_1088 [mitochondrion] -> 3-methyl-2-oxobutanoate [mitochondrion] + L-glutamate [mitochondrion] | several | - | A0A0L8RIJ8_SACEU | -
3-methyl-2-oxobutanoate hydroxymethyltransferase (No1) | 3-methyl-2-oxobutanoate [mitochondrion] + 5,10-methylenetetrahydrofolate [mitochondrion] + H2O [mitochondrion] + 0.004902 prot_A0A0L8RMV6 [cytoplasm] -> 2-dehydropantoate [mitochondrion] + THF [mitochondrion] | several | - | A0A0L8RMV6_SACEU | -
valine transaminase, mitochondiral (No2) | 2.2474e-07 prot_A0A0L8RHA7 [cytoplasm] + pmet_r_1088 [mitochondrion] -> 3-methyl-2-oxobutanoate [mitochondrion] + L-glutamate [mitochondrion] | several | - | A0A0L8RHA7_SACEU | -
valine transaminase, mitochondiral (reversible) (No2) | 2.584e-07 prot_A0A0L8RHA7 [cytoplasm] + pmet_r_1088_REV [mitochondrion] -> 2-oxoglutarate [mitochondrion] + L-valine [mitochondrion] | several | - | A0A0L8RHA7_SACEU | -
leucine transaminase (No2) | 3.0933e-07 prot_A0A0L8RHA7 [cytoplasm] + pmet_r_0700 [mitochondrion] -> 4-methyl-2-oxopentanoate [mitochondrion] + L-glutamate [mitochondrion] | several | - | A0A0L8RHA7_SACEU | -
leucine transaminase (reversible) (No2) | 2.584e-07 prot_A0A0L8RHA7 [cytoplasm] + pmet_r_0700_REV [mitochondrion] -> 2-oxoglutarate [mitochondrion] + L-leucine [mitochondrion] | several | - | A0A0L8RHA7_SACEU | -
isoleucine transaminase (No2) | 2.584e-07 prot_A0A0L8RHA7 [cytoplasm] + pmet_r_0664 [mitochondrion] -> (S)-3-methyl-2-oxopentanoate [mitochondrion] + L-glutamate [mitochondrion] | several | - | A0A0L8RHA7_SACEU | -
isoleucine transaminase (reversible) (No2) | 2.584e-07 prot_A0A0L8RHA7 [cytoplasm] + pmet_r_0664_REV [mitochondrion] -> 2-oxoglutarate [mitochondrion] + L-isoleucine [mitochondrion] | several | - | A0A0L8RHA7_SACEU | -
2-aceto-2-hydroxybutanoate synthase (No2) | pmet_r_0016 [mitochondrion] + 1.7253e-05 prot_A0A0L8RDY9 [cytoplasm] -> (S)-2-acetyl-2-hydroxybutanoate [mitochondrion] + carbon dioxide [mitochondrion] | several | - | A0A0L8RDY9_SACEU | -
2-oxo-4-methyl-3-carboxypentanoate decarboxylation (arm) | (2S)-2-isopropyl-3-oxosuccinate + H+ -> pmet_r_0029 | cytoplasm | - | A0A0L8RIJ8_SACEU or A0A0L8RHA7_SACEU | -
2-oxo-4-methyl-3-carboxypentanoate decarboxylation (No1) | 2.2474e-07 prot_A0A0L8RIJ8 + pmet_r_0029 -> 4-methyl-2-oxopentanoate + carbon dioxide | cytoplasm | - | A0A0L8RIJ8_SACEU | -
leucine transaminase (reversible) (arm) | 4-methyl-2-oxopentanoate + L-glutamate -> pmet_r_0699_REV | cytoplasm | - | A0A0L8RIJ8_SACEU or A0A0L8RHA7_SACEU | -
leucine transaminase (reversible) (No1) | 2.584e-07 prot_A0A0L8RIJ8 + pmet_r_0699_REV -> 2-oxoglutarate + L-leucine | cytoplasm | - | A0A0L8RIJ8_SACEU | -
isoleucine transaminase (arm) | 2-oxoglutarate + L-isoleucine -> pmet_r_0663 | cytoplasm | - | A0A0L8RIJ8_SACEU or A0A0L8RHA7_SACEU | -
isoleucine transaminase (No1) | 2.584e-07 prot_A0A0L8RIJ8 + pmet_r_0663 -> (S)-3-methyl-2-oxopentanoate + L-glutamate | cytoplasm | - | A0A0L8RIJ8_SACEU | -
isoleucine transaminase (reversible) (arm) | (S)-3-methyl-2-oxopentanoate + L-glutamate -> pmet_r_0663_REV | cytoplasm | - | A0A0L8RIJ8_SACEU or A0A0L8RHA7_SACEU | -
isoleucine transaminase (reversible) (No1) | 2.584e-07 prot_A0A0L8RIJ8 + pmet_r_0663_REV -> 2-oxoglutarate + L-isoleucine | cytoplasm | - | A0A0L8RIJ8_SACEU | -
leucine transaminase (arm) | 2-oxoglutarate + L-leucine -> pmet_r_0699 | cytoplasm | - | A0A0L8RIJ8_SACEU or A0A0L8RHA7_SACEU | -
leucine transaminase (No1) | 3.0933e-07 prot_A0A0L8RIJ8 + pmet_r_0699 -> 4-methyl-2-oxopentanoate + L-glutamate | cytoplasm | - | A0A0L8RIJ8_SACEU | -
valine transaminase (reversible) (arm) | 3-methyl-2-oxobutanoate + L-glutamate -> pmet_r_1087_REV | cytoplasm | - | A0A0L8RIJ8_SACEU or A0A0L8RHA7_SACEU | -
valine transaminase (reversible) (No1) | 2.584e-07 prot_A0A0L8RIJ8 + pmet_r_1087_REV -> 2-oxoglutarate + L-valine | cytoplasm | - | A0A0L8RIJ8_SACEU | -
valine transaminase (arm) | 2-oxoglutarate + L-valine -> pmet_r_1087 | cytoplasm | - | A0A0L8RIJ8_SACEU or A0A0L8RHA7_SACEU | -
valine transaminase (No1) | 2.2474e-07 prot_A0A0L8RIJ8 + pmet_r_1087 -> 3-methyl-2-oxobutanoate + L-glutamate | cytoplasm | - | A0A0L8RIJ8_SACEU | -
valine transaminase (No2) | 2.2474e-07 prot_A0A0L8RHA7 + pmet_r_1087 -> 3-methyl-2-oxobutanoate + L-glutamate | cytoplasm | - | A0A0L8RHA7_SACEU | -
valine transaminase (reversible) (No2) | 2.584e-07 prot_A0A0L8RHA7 + pmet_r_1087_REV -> 2-oxoglutarate + L-valine | cytoplasm | - | A0A0L8RHA7_SACEU | -
leucine transaminase (No2) | 3.0933e-07 prot_A0A0L8RHA7 + pmet_r_0699 -> 4-methyl-2-oxopentanoate + L-glutamate | cytoplasm | - | A0A0L8RHA7_SACEU | -
isoleucine transaminase (reversible) (No2) | 2.584e-07 prot_A0A0L8RHA7 + pmet_r_0663_REV -> 2-oxoglutarate + L-isoleucine | cytoplasm | - | A0A0L8RHA7_SACEU | -
isoleucine transaminase (No2) | 2.584e-07 prot_A0A0L8RHA7 + pmet_r_0663 -> (S)-3-methyl-2-oxopentanoate + L-glutamate | cytoplasm | - | A0A0L8RHA7_SACEU | -
leucine transaminase (reversible) (No2) | 2.584e-07 prot_A0A0L8RHA7 + pmet_r_0699_REV -> 2-oxoglutarate + L-leucine | cytoplasm | - | A0A0L8RHA7_SACEU | -
2-oxo-4-methyl-3-carboxypentanoate decarboxylation (No2) | 2.2474e-07 prot_A0A0L8RHA7 + pmet_r_0029 -> 4-methyl-2-oxopentanoate + carbon dioxide | cytoplasm | - | A0A0L8RHA7_SACEU | -
2-oxo-4-methyl-3-carboxypentanoate decarboxylation (arm) | (2S)-2-isopropyl-3-oxosuccinate + H+ -> pmet_r_0030 | mitochondrion | - | A0A0L8RIJ8_SACEU or A0A0L8RHA7_SACEU | -
2-oxo-4-methyl-3-carboxypentanoate decarboxylation (No1) | 2.2474e-07 prot_A0A0L8RIJ8 [cytoplasm] + pmet_r_0030 [mitochondrion] -> 4-methyl-2-oxopentanoate [mitochondrion] + carbon dioxide [mitochondrion] | several | - | A0A0L8RIJ8_SACEU | -
2-oxo-4-methyl-3-carboxypentanoate decarboxylation (No2) | 2.2474e-07 prot_A0A0L8RHA7 [cytoplasm] + pmet_r_0030 [mitochondrion] -> 4-methyl-2-oxopentanoate [mitochondrion] + carbon dioxide [mitochondrion] | several | - | A0A0L8RHA7_SACEU | -
acetolactate synthase (arm) | H+ + 2 pyruvate -> pmet_r_0097 | mitochondrion | - | (A0A0L8RMZ9_SACEU and A0A0L8RDY9_SACEU) or A0A0L8RDY9_SACEU | -
acetolactate synthase (No1) | 3.4507e-05 prot_A0A0L8RDY9 [cytoplasm] + 3.4507e-05 prot_A0A0L8RMZ9 [cytoplasm] + pmet_r_0097 [mitochondrion] -> 2-acetyllactic acid [mitochondrion] + carbon dioxide [mitochondrion] | several | - | A0A0L8RMZ9_SACEU and A0A0L8RDY9_SACEU | -
acetohydroxy acid isomeroreductase (No1) | 2-acetyllactic acid [mitochondrion] + H+ [mitochondrion] + NADPH [mitochondrion] + 0.00039683 prot_A0A0L8RF71 [cytoplasm] -> (R)-2,3-dihydroxy-3-methylbutanoate [mitochondrion] + NADP(+) [mitochondrion] | several | - | A0A0L8RF71_SACEU | -
dihydroxy-acid dehydratase (2,3-dihydroxy-3-methylbutanoate) | (R)-2,3-dihydroxy-3-methylbutanoate -> 3-methyl-2-oxobutanoate + H2O | mitochondrion | 4.2.1.9 | A0A0L8RGQ5_SACEU | -
acetolactate synthase (No2) | 3.4507e-05 prot_A0A0L8RDY9 [cytoplasm] + pmet_r_0097 [mitochondrion] -> 2-acetyllactic acid [mitochondrion] + carbon dioxide [mitochondrion] | several | - | A0A0L8RDY9_SACEU | -

Genes: A0A0L8RIW8_SACEU, A0A0L8RPD9_SACEU, A0A0L8RGQ5_SACEU, A0A0L8RPC0_SACEU, A0A0L8RH49_SACEU, A0A0L8RJ86_SACEU, A0A0L8RKE6_SACEU, A0A0L8RCJ9_SACEU, A0A0L8RG93_SACEU, A0A0L8RHI9_SACEU, A0A0L8RFU1_SACEU, A0A0L8RG07_SACEU, A0A0L8RMZ9_SACEU, A0A0L8RDY9_SACEU, A0A0L8RIJ8_SACEU, A0A0L8RHA7_SACEU, A0A0L8RMV6_SACEU, A0A0L8RF71_SACEU

Subsystem: Pantothenate and CoA biosynthesis